Pathway: Glyoxylate and dicarboxylate metabolism - Peredibacter starrii
KEGG pathway psti00630
Organism: Peredibacter starrii (Prokaryotes > Bacteria > Bdellovibrionota > Peredibacter)
The steps and any description are KEGG's general ones. This genome's genes are matched to them by orthology.
Class: Metabolism > Carbohydrate metabolism

Glyoxylate cycle (module M00012, complete in this genome):
Step 1: Acetyl-CoA + Oxaloacetate <=> Citrate. Citrate + CoA <=> Acetyl-CoA + H2O + Oxaloacetate (R00351, EC 2.3.3.1). Catalysed by citrate synthase: SOO65_14645.
Step 2: Citrate <=> cis-Aconitate. Citrate <=> cis-Aconitate + H2O (R01325, EC 4.2.1.3). Catalysed by aconitate hydratase A / 2-methylisocitrate dehydratase: acnA (SOO65_11580).
Step 3: cis-Aconitate <=> Isocitrate. Isocitrate <=> cis-Aconitate + H2O (R01900, EC 4.2.1.3). Catalysed by aconitate hydratase A / 2-methylisocitrate dehydratase: acnA.
Step 4: Isocitrate => Glyoxylate. Isocitrate <=> Succinate + Glyoxylate (R00479, EC 4.1.3.1). Catalysed by isocitrate/methylisocitrate lyase: aceA (SOO65_15805).
Step 5: Acetyl-CoA + Glyoxylate <=> (S)-Malate. (S)-Malate + CoA <=> Acetyl-CoA + H2O + Glyoxylate (R00472, EC 2.3.3.9). Catalysed by malate synthase: SOO65_15810.
Step 6: (S)-Malate <=> Oxaloacetate. (S)-Malate + NAD+ <=> Oxaloacetate + NADH + H+ (R00342, EC 1.1.1.37). Catalysed by malate dehydrogenase: SOO65_06500.

Propanoyl-CoA metabolism, propanoyl-CoA => succinyl-CoA (module M00741, partly present):
Step 1: Propanoyl-CoA => (S)-Methylmalonyl-CoA. Reaction R01859. No gene is listed for this step.
Step 2: (S)-Methylmalonyl-CoA => (R)-Methylmalonyl-CoA. (R)-Methylmalonyl-CoA <=> (S)-Methylmalonyl-CoA (R02765, EC 5.1.99.1). Catalysed by methylmalonyl-CoA/ethylmalonyl-CoA epimerase: mce (SOO65_05585).
Step 3: (R)-Methylmalonyl-CoA <=> Succinyl-CoA (R00833, EC 5.4.99.2). Catalysed by methylmalonyl-CoA mutase: scpA (SOO65_14875), SOO65_14880.

Further reactions:
Acetyl-CoA => Acetoacetyl-CoA. 2 Acetyl-CoA <=> CoA + Acetoacetyl-CoA (R00238, EC 2.3.1.9). Catalysed by acetyl-CoA C-acetyltransferase: SOO65_10105, SOO65_17460.
(2S)-Ethylmalonyl-CoA <=> (2R)-Ethylmalonyl-CoA (R09979, EC 5.1.99.1). Catalysed by methylmalonyl-CoA/ethylmalonyl-CoA epimerase: mce.
2-Phosphoglycolate => Glycolate. 2-Phosphoglycolate + H2O <=> Glycolate + Orthophosphate (R01334, EC 3.1.3.18). Catalysed by phosphoglycolate phosphatase: SOO65_13840.
Glycine => L-Serine. 5,10-Methylenetetrahydrofolate + Glycine + H2O <=> Tetrahydrofolate + L-Serine (R00945, EC 2.1.2.1). Catalysed by glycine hydroxymethyltransferase: glyA (SOO65_05075).
Glycine => Ammonia. Glycine + Tetrahydrofolate + NAD+ <=> 5,10-Methylenetetrahydrofolate + Ammonia + CO2 + NADH + H+ (R01221, EC 1.4.1.27). Catalysed by glycine cleavage system P protein (glycine dehydrogenase): gcvPB (SOO65_13310); dihydrolipoyl dehydrogenase: lpdA (SOO65_11555), lpdA (SOO65_15360); glycine cleavage system T protein (aminomethyltransferase): gcvT (SOO65_00805); glycine cleavage system H protein: gcvH (SOO65_00810).
L-Glutamate => L-Glutamine. ATP + L-Glutamate + Ammonia <=> ADP + Orthophosphate + L-Glutamine (R00253, EC 6.3.1.2). Catalysed by glutamine synthetase: SOO65_14995.
D-Glycerate => 2-Phospho-D-glycerate. D-Glycerate + ATP <=> 2-Phospho-D-glycerate + ADP (R08572, EC 2.7.1.165). Catalysed by glycerate 2-kinase: SOO65_07855.
Acetate => Acetyl-CoA. ATP + Acetate + CoA <=> AMP + Diphosphate + Acetyl-CoA (R00235, EC 6.2.1.1). Catalysed by acetyl-CoA synthetase: SOO65_12500, acs (SOO65_17535).
N-Formylderivatives => Formate. 10-Formyltetrahydrofolate + H2O <=> Formate + Tetrahydrofolate (R00944, EC 3.5.1.10). Catalysed by formyltetrahydrofolate deformylase: purU (SOO65_16815).
N-Formylderivatives => Formate. L-Formylkynurenine + H2O <=> Formate + L-Kynurenine (R01959, EC 3.5.1.9). Catalysed by arylformamidase: SOO65_08285.

Modules complete in this genome:
Glyoxylate cycle (M00012)
Glycine cleavage system (M00621)
